# ATP-dependent chromatin remodeling - Astyanax mexicanus (Mexican tetra)
KEGG pathway amex03082
Organism: Astyanax mexicanus (Mexican tetra) (Eukaryotes > Animals > Fishes > Characiformes)
The steps and any description are KEGG's general ones. This genome's genes are matched to them by orthology.
Class: Genetic Information Processing > Chromosome

Genes
- pole3 (103024896): DNA polymerase epsilon subunit 3 [K02326; EC 2.7.7.7]
- ruvbl1 (103040048): RuvB-like protein 1 [K04499; EC 5.6.2.4]
- uchl5 (103042419): ubiquitin carboxyl-terminal hydrolase isozyme L5 [K05610; EC 3.4.19.12]
- actb2 (103030443): actin, cytoplasmic 2 [K05692]
- actb1 (103039558): actin, cytoplasmic 1 [K05692]
- 103028934: histone deacetylase 1/2 [K06067; EC 3.5.1.98]
- hdac1 (103046670): histone deacetylase 1 isoform X1 [K06067; EC 3.5.1.98]
- 103032461: transformation/transcription domain-associated protein [K08874]
- yy1b (103029419): transcriptional repressor protein YY1b [K09201]
- yy1a (103039658): transcriptional repressor protein YY1a [K09201]
- rbbp7 (103023991): histone-binding protein RBBP7 isoform X1 [K10752]
- rbbp4 (103039809): histone-binding protein RBBP4 [K10752]
- 103028519: core histone macro-H2A.2 [K11251]
- 103032209: histone H2AX [K11251]
- 103035252: core histone macro-H2A.1 isoform X1 [K11251]
- 103035980: histone H2A, sperm [K11251]
- 103037668: histone H2A.V isoform X2 [K11251]
- 103038819: histone H2A.Z [K11251]
- 103038954: histone H2A [K11251]
- 103039302: histone H2A.V [K11251]
- 103045165: late histone H2A.2.2 [K11251]
- 111195212: histone H2A [K11251]
- 125780510: histone H2A [K11251]
- 125780577: histone H2A-like [K11251]
- 125780578: histone H2A-like [K11251]
- 125780580: histone H2A-like [K11251]
- 125780614: histone H2A [K11251]
- 125780615: histone H2A [K11251]
- 125780616: histone H2A [K11251]
- 125780617: histone H2A [K11251]
- 125780618: histone H2A [K11251]
- 125780619: histone H2A [K11251]
- 125780620: histone H2A [K11251]
- 125780621: histone H2A [K11251]
- 125780622: histone H2A [K11251]
- 125780623: histone H2A-like [K11251]
- 125780624: histone H2A-like [K11251]
- kat5b (103039324): histone acetyltransferase HTATIP [K11304; EC 2.3.1.48]
- ing3 (103046788): inhibitor of growth protein 3 [K11319]
- ep400 (103021897): E1A-binding protein p400 [K11320; EC 5.6.2.-]
- brd8b (103032061): bromodomain-containing protein 8 [K11321]
- brd8a (103032781): bromodomain-containing protein 8 [K11321]
- epc1b (103027937): enhancer of polycomb-like protein [K11322]
- epc2 (103033520): enhancer of polycomb-like protein [K11322]
- epc1a (103036715): enhancer of polycomb-like protein [K11322]
- dmap1 (103023968): DNA methyltransferase 1-associated protein 1 [K11324]
- ruvbl2 (103024854): RuvB-like protein 2 [K11338; EC 5.6.2.3]
- morf4l1 (103024642): mortality factor 4-like protein 1 [K11339]
- actl6a (103041398): actin-like protein 6A [K11340]
- yeats4 (103043261): YEATS domain-containing protein 4 [K11341]
- mrgbp (103045075): MRG-binding protein [K11343]
- mbd2 (103022882): methyl-CpG-binding domain protein 2 [K11590]
- mbd3a (103030820): methyl-CpG-binding domain protein 3 [K11591]
- chd3 (103042997): chromodomain-helicase-DNA-binding protein 3 [K11642; EC 5.6.2.-]
- smarca4a (103023017): SWI/SNF-related matrix-associated actin-dependent regulator of chromatin subfamily A member 2/4 [K11647; EC 5.6.2.-]
- 103032158: SWI/SNF-related matrix-associated actin-dependent regulator of chromatin subfamily A member 2/4 [K11647; EC 5.6.2.-]
- smarca2 (103043671): SWI/SNF-related matrix-associated actin-dependent regulator of chromatin subfamily A member 2/4 [K11647; EC 5.6.2.-]
- smarcb1b (103037407): SWI/SNF-related matrix-associated actin-dependent regulator of chromatin subfamily B member 1 [K11648]
- smarcc2 (103021334): SWI/SNF-related matrix-associated actin-dependent regulator of chromatin subfamily C [K11649]
- smarcc1b (103035812): SWI/SNF-related matrix-associated actin-dependent regulator of chromatin subfamily C [K11649]
- smarcc1a (103036726): SWI/SNF-related matrix-associated actin-dependent regulator of chromatin subfamily C [K11649]
- smarcd2 (103027124): SWI/SNF-related matrix-associated actin-dependent regulator of chromatin subfamily D [K11650]
- smarcd3a (103039772): SWI/SNF-related matrix-associated actin-dependent regulator of chromatin subfamily D [K11650]
- smarcd1 (103047592): SWI/SNF-related matrix-associated actin-dependent regulator of chromatin subfamily D [K11650]
- smarcd3b (103047704): SWI/SNF-related matrix-associated actin-dependent regulator of chromatin subfamily D [K11650]
- smarce1 (103027175): SWI/SNF-related matrix-associated actin-dependent regulator of chromatin subfamily E member 1 [K11651]
- actl6b (103042133): actin-like protein 6B [K11652]
- arid1aa (103021736): AT-rich interactive domain-containing protein 1 [K11653]
- arid1b (103034505): AT-rich interactive domain-containing protein 1 [K11653]
- arid1ab (103037626): AT-rich interactive domain-containing protein 1 [K11653]
- 103041141: AT-rich interactive domain-containing protein 1 [K11653]
- smarca5 (103021645): SWI/SNF-related matrix-associated actin-dependent regulator of chromatin subfamily A member 5 [K11654; EC 5.6.2.-]
- baz1a (103041326): bromodomain adjacent to zinc finger domain protein 1A [K11655]
- rsf1b.1 (103028327): remodeling and spacing factor 1 [K11657]
- rsf1a (103037331): remodeling and spacing factor 1 [K11657]
- baz1b (103028381): bromodomain adjacent to zinc finger domain protein 1B [K11658]
- mta1 (103022070): metastasis-associated protein MTA [K11660]
- mta2 (103046385): metastasis-associated protein MTA [K11660]
- mta3 (103047709): metastasis-associated protein MTA [K11660]
- 103027989: helicase SRCAP/SWR1 [K11661; EC 5.6.2.-]
- actr6 (103044090): actin-related protein 6 [K11662]
- znhit1 (111189819): zinc finger HIT domain-containing protein 1 [K11663]
- vps72b (103047377): vacuolar protein sorting-associated protein 72 [K11664]
- ino80 (103033852): chromatin-remodeling ATPase INO80 [K11665; EC 5.6.2.-]
- ino80b (103041315): INO80 complex subunit B [K11666]
- ino80c (103029933): INO80 complex subunit C [K11667]
- ino80db (103033535): INO80 complex subunit D [K11668]
- ino80da (103039751): INO80 complex subunit D [K11668]
- ino80e (103033110): INO80 complex subunit E [K11669]
- tfpt (103045985): TCF3 fusion partner [K11670]
- nfrkb (103028898): nuclear factor related to kappa-B-binding protein [K11671]
- actr5 (125806089): actin-related protein 5 [K11672]
- actr8 (103039035): actin-related protein 8 [K11673]
- mcrs1 (103046973): microspherule protein 1 [K11674]
- brd7 (103045632): bromodomain-containing protein 7 [K11723]
- smarca1 (103034185): SWI/SNF-related matrix-associated actin-dependent regulator of chromatin subfamily A member 1 [K11727; EC 5.6.2.-]
- bptf (103026062): nucleosome-remodeling factor subunit BPTF [K11728]
- pbrm1 (103039092): protein polybromo-1 [K11757]
- pbrm1l (103043238): protein polybromo-1 [K11757]
- arid2 (103028929): AT-rich interactive domain-containing protein 2 [K11765]
- dpf2 (103031369): zinc finger protein ubi-d4 isoform X1 [K13196]
- dpf2l (103044730): D4, zinc and double PHD fingers family 2, like [K13196]
- baz2a (103024561): bromodomain adjacent to zinc finger domain protein 2A [K15224]
- ss18 (103027121): protein SSXT [K15623]
- 103041083: protein SSXT [K15623]
- brd9 (103042870): bromodomain-containing protein 9 [K22184]
- phf10 (103043400): BRG1-associated factor 45A [K22197]
- dpf1 (103027419): zinc finger protein neuro-d4/cer-d4 [K22198]
- dpf3 (103031416): zinc finger protein neuro-d4/cer-d4 [K22198]
- 103039408: zinc finger protein neuro-d4/cer-d4 [K22198]
- 103022822: transcriptional repressor p66 [K23194]
- gatad2b (103032937): transcriptional repressor p66 [K23194]
- 103037451: transcriptional repressor p66 [K23194]
- gatad2ab (111192506): transcriptional repressor p66 [K23194]
- phf6 (103026263): PHD finger protein 6 [K23310]
- phf11 (103032105): PHD finger protein 6 [K23310]
- bcl7bb (103028073): B-cell CLL/lymphoma 7 protein [K25605]
- bcl7ba (103038733): B-cell CLL/lymphoma 7 protein [K25605]
- 103043725: B-cell CLL/lymphoma 7 protein [K25605]
- bcl7a (103047437): B-cell CLL/lymphoma 7 protein [K25605]
- bicra (103038084): BRD4-interacting chromatin-remodeling complex-associated protein [K25612]
- 103027200: cat eye syndrome critical region protein 2 [K25830]
- baz2b (103024662): bromodomain adjacent to zinc finger domain protein 2B [K26167]
- baz2ba (103034257): bromodomain adjacent to zinc finger domain protein 2B [K26167]
- 103046776: cyclin-dependent kinase 2-associated protein 1 [K26454]
